A KEGG organism pathway
Organism: Flavobacterium cyclinae (Prokaryotes > Bacteria > Bacteroidota > Flavobacterium)
Derived from the reference map by orthology, which does not show that the pathway is active here.

Genes
- rpoB (LOS86_03620): DNA-directed RNA polymerase subunit beta [K03043; EC 2.7.7.6]
- rpoC (LOS86_03625): DNA-directed RNA polymerase subunit beta' [K03046; EC 2.7.7.6]
- LOS86_11485: DNA-directed RNA polymerase subunit alpha [K03040; EC 2.7.7.6]

The pathway described above: RNA polymerase - Flavobacterium cyclinae
KEGG pathway fcc03020
Class: Genetic Information Processing > Transcription
